Organism: Planococcus maitriensis. Proteins placed by automatic annotation (unreviewed entries).

Sub-pathway: sn-glycerol 3-phosphate from glycerol
Step 1 of 1: glycerol kinase (EC 2.7.1.30). Genes: glpK (DP119_10775, A0A365K4Z2), glpK (DP119_03450, A0A365KAD1)
  glycerol + ATP = sn-glycerol 3-phosphate + ADP + H(+) [RHEA:21644]

Sub-pathway: glycerone phosphate from sn-glycerol 3-phosphate (anaerobic route)
Step 1 of 1: glycerol-3-phosphate dehydrogenase (EC 1.1.5.3). Genes: DP119_03455 (A0A365KAQ2)
  a quinone + sn-glycerol 3-phosphate = dihydroxyacetone phosphate + a quinol [RHEA:18977]

Pathway: glycerol degradation via glycerol kinase pathway (polyol metabolism) in Planococcus maitriensis.
